Tricarboxylic acid cycle in Flaviflexus salsibiostraticola

Class: Carbohydrate metabolism. Proteins placed by automatic annotation (unreviewed entries).

Sub-pathway: (S)-malate from fumarate
Step 1 of 1: fumarate hydratase (EC 4.2.1.2). Genes: fumC (EJO69_00120, A0A3Q8WVD8)
  (S)-malate = fumarate + H2O [RHEA:12460]

Sub-pathway: isocitrate from oxaloacetate
Step 1 of 2: citrate synthase (unknown stereospecificity) (EC 2.3.3.16); citrate (Si)-synthase (EC 2.3.3.1). Genes: EJO69_08095 (A0A3Q8WUB7)
  oxaloacetate + acetyl-CoA + H2O = citrate + CoA + H(+) [RHEA:16845]
Step 2 of 2: aconitate hydratase (EC 4.2.1.3). Genes: acnA (EJO69_01450, A0A3Q8WSB0)
  citrate = D-threo-isocitrate [RHEA:10336]

Sub-pathway: succinyl-CoA from 2-oxoglutarate (dehydrogenase route)
Step 1 of 1: dihydrolipoyllysine-residue succinyltransferase (EC 2.3.1.61); oxoglutarate dehydrogenase (succinyl-transferring) (EC 1.2.4.2). Genes: EJO69_06090 (A0A3Q8WVB6)
  N(6)-[(R)-dihydrolipoyl]-L-lysyl-[protein] + succinyl-CoA = N(6)-[(R)-S(8)-succinyldihydrolipoyl]-L-lysyl-[protein] + CoA [RHEA:15213]
  N(6)-[(R)-lipoyl]-L-lysyl-[protein] + 2-oxoglutarate + H(+) = N(6)-[(R)-S(8)-succinyldihydrolipoyl]-L-lysyl-[protein] + CO2 [RHEA:12188]

Sub-pathway: succinate from succinyl-CoA (ligase route)
Step 1 of 1: succinate--CoA ligase (ADP-forming) (EC 6.2.1.5); succinate--CoA ligase (GDP-forming) (EC 6.2.1.4). Genes: sucC (EJO69_04705, A0A3Q8WT50), sucD (EJO69_04700, A0A3S8Z802)
  succinate + ATP + CoA = succinyl-CoA + ADP + phosphate [RHEA:17661]
  GTP + succinate + CoA = succinyl-CoA + GDP + phosphate [RHEA:22120]
